Pathway: Pinene, camphor and geraniol degradation - Kocuria rosea
KEGG pathway krs00907
Organism: Kocuria rosea (Prokaryotes > Bacteria > Actinomycetota > Kocuria)
Derived from the reference map by orthology, which does not show that the pathway is active here.
Class: Metabolism > Metabolism of terpenoids and polyketides

Reactions:
- (2E)-5-Methylhexa-2,4-dienoyl-CoA => 3-Hydroxy-5-methylhex-4-enoyl-CoA. (2E)-5-Methylhexa-2,4-dienoyl-CoA + H2O <=> 3-Hydroxy-5-methylhex-4-enoyl-CoA (R08093, EC 4.2.1.17). Catalysed by enoyl-CoA hydratase: EQG70_03125.
- cis-2-Methyl-5-isopropylhexa-2,5-dienoyl-CoA => 3-Hydroxy-2,6-dimethyl-5-methylene-heptanoyl-CoA. cis-2-Methyl-5-isopropylhexa-2,5-dienoyl-CoA + H2O <=> 3-Hydroxy-2,6-dimethyl-5-methylene-heptanoyl-CoA (R06411, EC 4.2.1.17). Catalysed by enoyl-CoA hydratase: EQG70_03125.
- trans-2-Methyl-5-isopropylhexa-2,5-dienoyl-CoA => 3-Hydroxy-2,6-dimethyl-5-methylene-heptanoyl-CoA. trans-2-Methyl-5-isopropylhexa-2,5-dienoyl-CoA + H2O <=> 3-Hydroxy-2,6-dimethyl-5-methylene-heptanoyl-CoA (R06412, EC 4.2.1.17). Catalysed by enoyl-CoA hydratase: EQG70_03125.
